Disease: Zimmermann-Laband Syndrome 3
Species: Mus musculus
Database: Rat Genome Database disease ontology annotations
Identifier: DOID:9006063
Synonyms: ZLS3
Parent terms: is a Zimmerman Laband Syndrome
Evidence codes: ISO sequence orthology

Genes annotated directly (2):
- Galnt13 (polypeptide N-acetylgalactosaminyltransferase 13): ISO from ClinVar PMID:25741868
- Kcnn3 (potassium intermediate/small conductance calcium-activated channel, subfamily N, member 3): ISO from OMIM; ISO from ClinVar PMID:25741868
